Pathway: Dioxin degradation - Georgenia yuyongxinii
KEGG pathway gyu00621
Organism: Georgenia yuyongxinii (Prokaryotes > Bacteria > Actinomycetota > Georgenia)
Projected from a reference pathway through KEGG orthologs, so not all of it need apply to this organism.
Class: Metabolism > Xenobiotics biodegradation and metabolism

Dioxins and dioxin-like compounds, including PCDDs, PCDFs and PCBs, are persistent organic pollutants (POPs) that are resistant to environmental degradation. However, POPs can be degraded by certain microorganisms with acquisition of a novel set of enzymes, such as biphenyl degradation by Paraburkholderia xenovorans LB400 involving four novel enzymes encoded in operon-like structures. DDT, another POP, and carbazol are also known to be degraded in similar pathways.

Reactions:
- cis-2,3-Dihydro-2,3-dihydroxybiphenyl => Biphenyl-2,3-diol. cis-2,3-Dihydro-2,3-dihydroxybiphenyl + NAD+ <=> Biphenyl-2,3-diol + NADH + H+ (R05239, EC 1.3.1.56). Catalysed by cis-2,3-dihydrobiphenyl-2,3-diol dehydrogenase: FE374_10380.
- cis-2,3-Dihydro-2,3-dihydroxy-4'-chlorobiphenyl => 2,3-Dihydroxy-4'-chlorobiphenyl. cis-2,3-Dihydro-2,3-dihydroxy-4'-chlorobiphenyl + NAD+ <=> 2,3-Dihydroxy-4'-chlorobiphenyl + NADH + H+ (R05241, EC 1.3.1.56). Catalysed by cis-2,3-dihydrobiphenyl-2,3-diol dehydrogenase: FE374_10380.
- 2-Hydroxy-2,4-pentadienoate => 4-Hydroxy-2-oxopentanoate. 2-Hydroxy-2,4-pentadienoate + H2O <=> 4-Hydroxy-2-oxopentanoate (R02601, EC 4.2.1.80). Catalysed by 2-keto-4-pentenoate hydratase: FE374_17450.
- 4-Hydroxy-2-oxopentanoate => Pyruvate + Acetaldehyde. Acetaldehyde + Pyruvate <=> 4-Hydroxy-2-oxopentanoate (R00750, EC 4.1.3.39). Catalysed by 4-hydroxy 2-oxovalerate aldolase: dmpG (FE374_15260).
- Acetaldehyde => Acetyl-CoA. Acetaldehyde + CoA + NAD+ <=> Acetyl-CoA + NADH + H+ (R00228, EC 1.2.1.10). Catalysed by acetaldehyde dehydrogenase: FE374_15255.
- 2-Hydroxymuconate <=> gamma-Oxalocrotonate (R03966, EC 5.3.2.6). Catalysed by 4-oxalocrotonate tautomerase: FE374_11235.
